A KEGG organism pathway
Organism: Vespa crabro (European hornet) (Eukaryotes > Animals > Insects > Hymenoptera)
Derived from the reference map by orthology, which does not show that the pathway is active here.

## Interactions and regulation (reference wiring, genes placed by orthology)
* Key: -> activation, -| inhibition, => induced expression, =| repressed expression, --- binding, -+- dissociation, ..> indirect effect, -/- lost interaction, ... state change.
* 124421963 [ATR] phosphorylates Fancm and FANCI/124431881 [FANCI]
* the complex of Usp1 + 124433191 [WDR48] -| Fancl
* The complex of Fancm + Fancl + 124430903 [UBE2T] ubiquitinates FANCI/124431881 [FANCI]
* the complex of Blm + 124432030 [RMI1] + Top3alpha/Top3beta --- Fancm; RpA-70/124421729 [RPA3]
* 124429134 [BRIP1] --- 124426320 [BRCA2]
* 124429134 [BRIP1] -> the complex of Mlh1 + Pms2
* 124426320 [BRCA2] -> 124427493 [RAD51]
* 124433176 [FAN1] -> the complex of Mlh1 + Pms2

## Genes
* 124421963: serine/threonine-protein kinase ATR isoform X1 [K06640; EC 2.7.11.1]
* Fancm (124425813): Fanconi anemia group M protein isoform X1 [K10896]
* Fancl (124424041): E3 ubiquitin-protein ligase FANCL isoform X1 [K10606; EC 2.3.2.27]
* 124433191: WD repeat-containing protein 48 [K15361]
* Usp1 (124429289): ubiquitin carboxyl-terminal hydrolase 1 isoform X1 [K11832; EC 3.4.19.12]
* 124430903: ubiquitin-conjugating enzyme E2 T-like [K13960; EC 2.3.2.23]
* FANCI (124431880): Fanconi anemia group I protein homolog isoform X1 [K10895]
* 124431881: Fanconi anemia group I protein homolog isoform X1 [K10895]
* 124426320: breast cancer type 2 susceptibility protein homolog isoform X1 [K08775]
* 124427493: DNA repair protein RAD51 homolog A-like [K04482]
* 124429134: Fanconi anemia group J protein homolog isoform X1 [K15362; EC 5.6.2.3]
* 124433176: fanconi-associated nuclease 1-like isoform X1 [K15363; EC 3.1.21.-, 3.1.4.1]
* Mlh1 (124425687): DNA mismatch repair protein Mlh1 isoform X1 [K08734]
* Pms2 (124422721): mismatch repair endonuclease PMS2 [K10858]
* Rev1 (124422289): DNA repair protein Rev1 [K03515; EC 2.7.7.-]
* DNApol-zeta (124431875): DNA polymerase zeta catalytic subunit isoform X1 [K02350; EC 2.7.7.7]
* PolI (124423733): DNA polymerase iota-like [K03510; EC 2.7.7.7]
* 124432030: recQ-mediated genome instability protein 1-like [K10990]
* Top3alpha (124427938): DNA topoisomerase 3-alpha isoform X1 [K03165; EC 5.6.2.1]
* Top3beta (124431984): DNA topoisomerase 3-beta-1 [K03165; EC 5.6.2.1]
* Blm (124426339): Bloom syndrome protein homolog isoform X1 [K10901; EC 5.6.2.4]
* RpA-70 (124429175): replication protein [K07466]
* 124425080: replication protein
* 124433130: replication protein
* 124421729: uncharacterized protein LOC124421729 [K10740]
* mus81 (124430361): crossover junction endonuclease MUS81 isoform X1 [K08991; EC 3.1.22.-]
* mms4 (124421996): crossover junction endonuclease EME1 [K10882; EC 3.1.22.-]
* mei-9 (124424121): DNA repair endonuclease XPF isoform X1 [K10848; EC 3.1.-.-]
* Ercc1 (124426720): DNA excision repair protein ERCC-1 isoform X1 [K10849]
* slx1 (124424460): structure-specific endonuclease subunit slx1 isoform X1 [K15078; EC 3.6.1.-]

Name of this pathway: Fanconi anemia pathway - Vespa crabro (European hornet)
KEGG pathway vcrb03460
Class: Genetic Information Processing > Replication and repair
